1945581.3 (emmamglass/ProbioticsAndWomensHealth): Nitrotoluene degradation
Organism: Chryseobacterium mucoviscidosis
3 reactions and 5 genes.
The model file names no subsystems; reactions are grouped by the subsystem or pathway that their identifiers have in BiGG, VMH, KEGG or MetaCyc, so a group may be only a fragment of its pathway.
Identifiers like cih:ATE47_00235 are KEGG genes, often of other species, which seem to stand in for this genome's matching genes.

reaction | equation | compartment | EC | gene rule | PMID
rxn07804_c: rxn07804 | Trinitrotoluene + 2 NADPH + 2 H+ <-> 4-Hydroxylamino-2,6-dinitrotoluene + H2O + 2 NADP | cytosol | 1.-.-.- | cih:ATE47_00235 or csha:EG350_12920 or fla:SY85_23340 or csha:EG350_19180 or bmq:BMQ_3113 | -
rxn07807_c: rxn07807 | 2 NADH + 2 H+ + Trinitrotoluene <-> H2O + 2 NAD + 4-Hydroxylamino-2,6-dinitrotoluene | cytosol | 1.-.-.- | cih:ATE47_00235 or csha:EG350_12920 or fla:SY85_23340 or csha:EG350_19180 or bmq:BMQ_3113 | -
rxn07832_c: rxn07832 | 2 NADH + 2 H+ + Trinitrotoluene <-> 2-Hydroxylamino-4,6-dinitrotoluene + H2O + 2 NAD | cytosol | 1.-.-.- | cih:ATE47_00235 or csha:EG350_12920 or fla:SY85_23340 or csha:EG350_19180 or bmq:BMQ_3113 | -

Genes: cih:ATE47_00235, csha:EG350_12920, fla:SY85_23340, csha:EG350_19180, bmq:BMQ_3113